MapMan bin: Amino acid metabolism > biosynthesis > glutamate family > histidine > imidazoleglycerol-phosphate synthase
Species: Trochodendron aralioides
Database: MapMan bin assignment (PLAZA 5.0)
Identifier: 4.1.1.2.5
Parent bin: Amino acid metabolism > biosynthesis > glutamate family > histidine

Genes assigned to this bin (1):
- TAR362G0117
